L-proline biosynthesis in Austrofundulus limnaeus

Class: Amino-acid biosynthesis. Proteins placed by automatic annotation (unreviewed entries).

Sub-pathway: L-glutamate 5-semialdehyde from L-glutamate
Step 2 of 2: glutamate-5-semialdehyde dehydrogenase (EC 1.2.1.41); glutamate 5-kinase (EC 2.7.2.11). Genes: aldh18a1 (A0A2I4B5T7), LOC106526533 (A0A2I4C9E1)
  L-glutamate 5-semialdehyde + phosphate + NADP(+) = L-glutamyl 5-phosphate + NADPH + H(+) [RHEA:19541]
  L-glutamate + ATP = L-glutamyl 5-phosphate + ADP [RHEA:14877]

Sub-pathway: L-glutamate 5-semialdehyde from L-ornithine
Step 1 of 1: ornithine aminotransferase (EC 2.6.1.13). Genes: oat (A0A2I4B428)
  a 2-oxocarboxylate + L-ornithine = L-glutamate 5-semialdehyde + an L-alpha-amino acid [RHEA:13877]
  L-ornithine + 2-oxoglutarate = L-glutamate 5-semialdehyde + L-glutamate [RHEA:25160]

Sub-pathway: L-proline from L-glutamate 5-semialdehyde
Step 1 of 1: pyrroline-5-carboxylate reductase (EC 1.5.1.2). Genes: pycr1b (A0A2I4BNZ2)
  L-proline + NAD(+) = (S)-1-pyrroline-5-carboxylate + NADH + 2 H(+) [RHEA:14105]
  L-proline + NADP(+) = (S)-1-pyrroline-5-carboxylate + NADPH + 2 H(+) [RHEA:14109]
Step 1 of 1: pyrroline-5-carboxylate reductase (EC 1.5.1.2). Genes: pycr3 (A0A2I4C077), LOC106533854 (A0A2I4D0I4)
  L-proline + NADP(+) = (S)-1-pyrroline-5-carboxylate + NADPH + 2 H(+) [RHEA:14109]
  L-proline + NAD(+) = (S)-1-pyrroline-5-carboxylate + NADH + 2 H(+) [RHEA:14105]
